Myo-inositol biosynthesis in Cuscuta campestris

Class: Polyol metabolism. Proteins placed by automatic annotation (unreviewed entries).

Sub-pathway: myo-inositol from D-glucose 6-phosphate
Step 1 of 2: inositol-3-phosphate synthase (EC 5.5.1.4). Genes: CCAM_LOCUS3742 (A0A484KJ30), CCAM_LOCUS11931 (A0A484L1I2)
  D-glucose 6-phosphate = 1D-myo-inositol 3-phosphate [RHEA:10716]
Step 2 of 2: inositol-phosphate phosphatase (EC 3.1.3.25). Genes: CCAM_LOCUS1683 (A0A484K9K2), CCAM_LOCUS23525 (A0A484LZP5), CCAM_LOCUS30421 (A0A484MIL2), CCAM_LOCUS40145 (A0A484NBS9)
  a myo-inositol phosphate + H2O = myo-inositol + phosphate [RHEA:24056]
